Roseitalea-porphyridii (paromita98/RECONSTRUCTION-OF-GENOME-SCALE-METABOLIC-MODEL): detoxification of reactive carbonyls in chloroplasts
Organism: Roseitalea porphyridii
26 reactions and 1 gene.

reaction | equation | compartment | EC | gene rule | PMID
Glycerol:NAD+ oxidoreductase | NAD + Glycerol <-> H+ + NADH + D-Glyceraldehyde | cytosol | 1.1.1.1 | NZ_CP036532_1_1157772_1158878 | -
Glycerol:NADP+ oxidoreductase | NADP + Glycerol <-> H+ + NADPH + D-Glyceraldehyde | cytosol | 1.1.1.21, 1.1.1.139 | - | -
Xylitol:NADP+ oxidoreductase | NADP + Xylitol <-> H+ + NADPH + Xylose | cytosol | 1.1.1.21, 1.1.1.139 | - | -
L-Arabitol:NAD+ 1-oxidoreductase | NAD + L-Lyxitol <-> H+ + NADH + L-Arabinose | cytosol | 1.1.1.21, 1.1.1.139 | - | -
L-Arabitol:NADP+ 1-oxidoreductase | NADP + L-Lyxitol <-> H+ + NADPH + L-Arabinose | cytosol | 1.1.1.21, 1.1.1.139 | - | -
D-Glucitol:NADP+ 1-oxidoreductase | NADP + Sorbitol <-> H+ + D-Glucose + NADPH | cytosol | 1.1.1.21, 1.1.1.139 | - | -
Propane-1,2-diol:NAD+ 1-oxidoreductase | NADP + 1,2-Propanediol <-> H+ + NADPH + Lactaldehyde | cytosol | 1.1.1.21, 1.1.1.139 | - | -
Lactaldehyde:NAD+ 1-oxidoreductase | NAD + Lactaldehyde <-> H+ + NADH + 2-Oxopropanal | cytosol | 1.1.1.21, 1.1.1.139 | - | -
(R)-Lactaldehyde:NAD+ oxidoreductase | NAD + D-Lactaldehyde <-> H+ + NADH + 2-Oxopropanal | cytosol | 1.1.1.78 | - | -
Lactaldehyde:NAD+ 1-oxidoreductase | NAD + L-Lactaldehyde <-> H+ + NADH + 2-Oxopropanal | cytosol | 1.1.1.21, 1.1.1.139 | - | -
Alditol:NAD+ 1-oxidoreductase | NAD + Alditol <-> H+ + NADH + Aldose | cytosol | 1.1.1.21, 1.1.1.139 | - | -
Alditol:NADP+ 1-oxidoreductase | NADP + Alditol <-> H+ + NADPH + Aldose | cytosol | 1.1.1.21, 1.1.1.139 | - | -
galactitol:NAD+ 1-oxidoreductase | H+ + NADH + Galactose <-> NAD + Dulcose | cytosol | 1.1.1.21, 1.1.1.139 | - | -
galactitol:NADP+ 1-oxidoreductase | H+ + NADPH + Galactose <-> NADP + Dulcose | cytosol | 1.1.1.21, 1.1.1.139 | - | -
galactitol:NAD+ 1-oxidoreductase | H+ + NADH + beta D-Galactose <-> NAD + Dulcose | cytosol | 1.1.1.21, 1.1.1.139 | - | -
galactitol:NAD+ 1-oxidoreductase | H+ + NADH + alpha-D-Galactose <-> NAD + Dulcose | cytosol | 1.1.1.21, 1.1.1.139 | - | -
galactitol:NADP+ 1-oxidoreductase | H+ + NADPH + beta D-Galactose <-> NADP + Dulcose | cytosol | 1.1.1.21, 1.1.1.139 | - | -
galactitol:NADP+ 1-oxidoreductase | H+ + NADPH + alpha-D-Galactose <-> NADP + Dulcose | cytosol | 1.1.1.21, 1.1.1.139 | - | -
xylitol:NADP+ oxidoreductase | NADP + Xylitol <-> H+ + NADPH + alpha-D-Xylose | cytosol | 1.1.1.21, 1.1.1.139 | - | -
xylitol:NADP+ oxidoreductase | NADP + Xylitol <-> H+ + NADPH + beta-D-Xylose | cytosol | 1.1.1.21, 1.1.1.139 | - | -
L-Arabitol:NAD+ 1-oxidoreductase | NAD + L-Lyxitol <-> H+ + NADH + beta-L-Arabinose | cytosol | 1.1.1.21, 1.1.1.139 | - | -
L-Arabitol:NADP+ 1-oxidoreductase | NADP + L-Lyxitol <-> H+ + NADPH + beta-L-Arabinose | cytosol | 1.1.1.21, 1.1.1.139 | - | -
L-Arabitol:NAD+ 1-oxidoreductase | NAD + L-Lyxitol <-> H+ + NADH + alpha-L-Arabinose | cytosol | 1.1.1.21, 1.1.1.139 | - | -
L-Arabitol:NADP+ 1-oxidoreductase | NADP + L-Lyxitol <-> H+ + NADPH + alpha-L-Arabinose | cytosol | 1.1.1.21, 1.1.1.139 | - | -
Propane-1,2-diol:NAD+ 1-oxidoreductase | NADP + (2S)-propane-1,2-diol <-> H+ + NADPH + L-Lactaldehyde | cytosol | 1.1.1.21, 1.1.1.139 | - | -
Propane-1,2-diol:NAD+ 1-oxidoreductase | NADP + (R)-1,2-Propanediol <-> H+ + NADPH + D-Lactaldehyde | cytosol | 1.1.1.21, 1.1.1.139 | - | -